Energy Metabolism in Chryseobacterium scophthalmum DSM 16779
Subsystem of EMBL GEMs Chryseobacterium scophthalmum DSM 16779, a genome-scale metabolic model of Chryseobacterium scophthalmum DSM 16779. It holds 3 reactions and 1 gene.
The model file names no subsystems; reactions are grouped by the subsystem or pathway that their identifiers have in BiGG, VMH, KEGG or MetaCyc, so a group may be only a fragment of its pathway.

1. Quinon:iron(III) oxidoreductase
   2 Fe3+ [extracellular space] + Ubiquinol [cytosol] -> 2 Fe2+ [extracellular space] + 2 H+ [extracellular space] + Ubiquinone [cytosol]

2. Ferredoxin NADPH linked hydrogenase
   2 H2 + NADP+ + Ferredoxin (oxidized form 4:2) <-> 3 H+ + NADPH + Ferredoxin (reduced form 4:2)  (cytosol)

3. NADH dehydrogenase
   3 H+ [cytosol] + NADH [cytosol] + Ubiquinone [cytosol] -> NAD+ [cytosol] + 2 H+ [extracellular space] + Ubiquinol [cytosol]
   Genes: WP_074231134.1